Glutamine biosynthesis in Roseibium aggregatum RMAR6-6

Genome GCF_001999245.1 (Alphaproteobacteria); 5 of 6 orthologous groups present.

- GdhA, Glutamate dehydrogenase (COG0334; EC 1.4.1.2;EC 1.4.1.4): B0E33_RS15815 (WP_077291722.1, 357 aa)
- GlnA, Glutamine synthetase (COG0174; EC 6.3.1.2): B0E33_RS25310 (WP_055656579.1, 469 aa)
- GltB1, Glutamate synthase domain 1 (COG0067; EC 1.4.1.13): B0E33_RS15980 (WP_206051371.1, 1558 aa)
- GltB2, Glutamate synthase domain 2 (COG0069; EC 1.4.1.13): B0E33_RS03225 (WP_077290408.1, 543 aa), B0E33_RS15980 (WP_206051371.1, 1558 aa), B0E33_RS17075 (WP_077291851.1, 536 aa)
- GltB3, Glutamate synthase domain 3 (COG0070; EC 1.4.1.13): B0E33_RS15980 (WP_206051371.1, 1558 aa)
Not found in this genome: GltD (COG0493)
